One subsystem of EMBL GEMs Nocardiopsis trehalosi NBRC 14201, a genome-scale metabolic model of Nocardiopsis trehalosi NBRC 14201: 3 reactions and 2 genes.
The model file names no subsystems; reactions are grouped by the subsystem or pathway that their identifiers have in BiGG, VMH, KEGG or MetaCyc, so a group may be only a fragment of its pathway.

- H2O + NAD+ + 2-Hydroxy-5-carboxymethylmuconate-Semialdehyde → 2 H+ + NADH + 5-Carboxymethyl-2-hydroxymuconate in the cytosol. 4 carboxy 2 hydroxymuconate 6 semialdehyde dehydrogenase (EC 1.2.1.60), no gene assigned.
- 2-Hydroxyhepta-2-4-dienedioate ⇌ 2-Oxohept-3-ene-1,7-dioate in the cytosol. 2-hydroxyhepta-2,4-diene-1,7-dioate isomerase, encoded by WP_067973922.1.
- H2O + 2-Oxohept-3-ene-1,7-dioate → 2,4-Dihydroxyhept-2-enedioate in the cytosol. 2-oxo-hept-3-ene-1,7-dioate hydratase (EC 4.2.1.-), encoded by WP_067970087.1.

Subsystem: Tyrosine metabolism